Pathway: O-Antigen nucleotide sugar biosynthesis - Thermococcus litoralis
KEGG pathway tlt00541
Organism: Thermococcus litoralis (Prokaryotes > Archaea > Methanobacteriota > Thermococcus)
The steps and any description are KEGG's general ones. This genome's genes are matched to them by orthology.
Class: Metabolism > Glycan biosynthesis and metabolism

UDP-ManNAcA biosynthesis, UDP-GlcNAc => UDP-ManNAcA (module M01014, complete in this genome)
1) UDP-N-acetyl-alpha-D-glucosamine <=> UDP-N-acetyl-D-mannosamine (R00420, EC 5.1.3.14). Catalysed by UDP-N-acetylglucosamine 2-epimerase (non-hydrolysing): OCC_01734.
2) UDP-N-acetyl-D-mannosamine => UDP-N-acetyl-D-mannosaminouronate. UDP-N-acetyl-D-mannosamine + 2 NAD+ + H2O <=> UDP-N-acetyl-D-mannosaminouronate + 2 NADH + 2 H+ (R03317, EC 1.1.1.336). Catalysed by UDP-N-acetyl-D-mannosaminuronic acid dehydrogenase: OCC_01729.

Further reactions
* UDP-glucose => UDP-glucuronate. UDP-glucose + H2O + 2 NAD+ <=> UDP-glucuronate + 2 NADH + 2 H+ (R00286, EC 1.1.1.22). Catalysed by UDPglucose 6-dehydrogenase: OCC_01454.
* D-Glucose 1-phosphate => dTDP-glucose. dTTP + D-Glucose 1-phosphate <=> Diphosphate + dTDP-glucose (R02328, EC 2.7.7.24). Catalysed by glucose-1-phosphate thymidylyltransferase: OCC_01464; UDP-N-acetylglucosamine diphosphorylase / glucose-1-phosphate thymidylyltransferase / UDP-N-acetylgalactosamine diphosphorylase / glucosamine-1-phosphate N-acetyltransferase / galactosamine-1-phosphate N-acetyltransferase: OCC_08739.
* UDP-2-acetamido-3-amino-2,3-dideoxy-alpha-D-glucuronate => UDP-2,3-diacetamido-2,3-dideoxy-alpha-D-glucuronate. Acetyl-CoA + UDP-2-acetamido-3-amino-2,3-dideoxy-alpha-D-glucuronate <=> CoA + UDP-2,3-diacetamido-2,3-dideoxy-alpha-D-glucuronate (R10100, EC 2.3.1.201). Catalysed by UDP-2-acetamido-3-amino-2,3-dideoxy-glucuronate N-acetyltransferase: OCC_01404.
* D-Mannose 1-phosphate <=> GDP-mannose. GTP + D-Mannose 1-phosphate <=> Diphosphate + GDP-mannose (R00885, EC 2.7.7.13). Catalysed by mannose-1-phosphate guanylyltransferase: OCC_07811, OCC_11547; mannose-1-phosphate guanylyltransferase / mannose-6-phosphate isomerase: cpsB (OCC_09686).
* D-Glucose 1-phosphate <=> UDP-glucose. UTP + D-Glucose 1-phosphate <=> Diphosphate + UDP-glucose (R00289, EC 2.7.7.9). Catalysed by UTP--glucose-1-phosphate uridylyltransferase: OCC_01449.
* N-Acetyl-alpha-D-glucosamine 1-phosphate => UDP-N-acetyl-alpha-D-glucosamine. UTP + N-Acetyl-alpha-D-glucosamine 1-phosphate <=> Diphosphate + UDP-N-acetyl-alpha-D-glucosamine (R00416, EC 2.7.7.23). Catalysed by UDP-N-acetylglucosamine diphosphorylase / glucose-1-phosphate thymidylyltransferase / UDP-N-acetylgalactosamine diphosphorylase / glucosamine-1-phosphate N-acetyltransferase / galactosamine-1-phosphate N-acetyltransferase: OCC_08739.

Modules complete in this genome
* UDP-ManNAcA biosynthesis, UDP-GlcNAc => UDP-ManNAcA (M01014)
